Lipid metabolism > fatty acid metabolism > endoplasmic reticulum-localized fatty acid elongase (FAE) system > fatty acid elongation complex > condensing enzyme activities > 3-ketoacyl-CoA synthase (KCS)
Cucumis sativus, MapMan bin assignment (MapMan store resource 536)

Identifier: 5.1.6.1.1.1
Parent bin: Lipid metabolism > fatty acid metabolism > endoplasmic reticulum-localized fatty acid elongase (FAE) system > fatty acid elongation complex > condensing enzyme activities

Genes assigned to this bin (14):
csav3_5g034300 csav3_1g031130 csav3_5g006620 csav3_3g043140 csav3_6g022090 csav3_3g016500 csav3_3g016480 csav3_3g016490 csav3_2g028690 csav3_3g012730 csav3_4g036210 csav3_5g006600 csav3_3g007660 csav3_1g033910
